Chorismate biosynthesis in Coptis chinensis

Class: Metabolic intermediate biosynthesis. Proteins placed by automatic annotation (unreviewed entries).

Sub-pathway: chorismate from D-erythrose 4-phosphate and phosphoenolpyruvate
Step 1 of 7: 3-deoxy-7-phosphoheptulonate synthase (EC 2.5.1.54). Genes: IFM89_025158 (A0A835HS02), IFM89_003734 (A0A835HXE8), IFM89_003733 (A0A835HZI1), IFM89_032770 (A0A835LTH1), IFM89_012417 (A0A835M4Q7)
  D-erythrose 4-phosphate + phosphoenolpyruvate + H2O = 7-phospho-2-dehydro-3-deoxy-D-arabino-heptonate + phosphate [RHEA:14717]
Step 5 of 7: shikimate kinase (EC 2.7.1.71). Genes: IFM89_027069 (A0A835LXF4)
  shikimate + ATP = 3-phosphoshikimate + ADP + H(+) [RHEA:13121]
Step 6 of 7: 3-phosphoshikimate 1-carboxyvinyltransferase (EC 2.5.1.19). Genes: IFM89_031724 (A0A835IHU5)
  3-phosphoshikimate + phosphoenolpyruvate = 5-O-(1-carboxyvinyl)-3-phosphoshikimate + phosphate [RHEA:21256]
Step 7 of 7: chorismate synthase (EC 4.2.3.5). Genes: IFM89_016919 (A0A835LZP3)
  5-O-(1-carboxyvinyl)-3-phosphoshikimate = chorismate + phosphate [RHEA:21020]

Not placed at a step:
Member: L-threonylcarbamoyladenylate synthase (EC 2.7.7.87). Genes: IFM89_037756 (A0A835ISR1)
  L-threonine + hydrogencarbonate + ATP = L-threonylcarbamoyladenylate + diphosphate + H2O [RHEA:36407]
Other members. Genes: IFM89_016922 (A0A835HU34), IFM89_035577 (A0A835HYG3), IFM89_009670 (A0A835IQN7), IFM89_030945 (A0A835J2V6), IFM89_035571 (A0A835LTC9), IFM89_017877 (A0A835MFD2)
